Organism: Campylobacter curvus 525.92. Proteins placed by automatic annotation (unreviewed entries).

Sub-pathway: L-valine from pyruvate
Step 1 of 4: acetolactate synthase (EC 2.2.1.6). Genes: ilvI (CCV52592_1428, A7GYD1), ilvH (CCV52592_1429, A7GYD2)
  2 pyruvate + H(+) = (2S)-2-acetolactate + CO2 [RHEA:25249]
Step 4 of 4: branched-chain-amino-acid transaminase (EC 2.6.1.42). Genes: ilvE (CCV52592_0855, A7GWD8)
  L-valine + 2-oxoglutarate = 3-methyl-2-oxobutanoate + L-glutamate [RHEA:24813]
  L-isoleucine + 2-oxoglutarate = (S)-3-methyl-2-oxopentanoate + L-glutamate [RHEA:24801]
  L-leucine + 2-oxoglutarate = 4-methyl-2-oxopentanoate + L-glutamate [RHEA:18321]

Pathway: L-valine biosynthesis (amino-acid biosynthesis) in Campylobacter curvus 525.92.
